EMBL GEMs Pseudopedobacter saltans DSM 12145: Nitrogen metabolism
Organism: Pseudopedobacter saltans DSM 12145
8 reactions and 6 genes.
The model file names no subsystems; reactions are grouped by the subsystem or pathway that their identifiers have in BiGG, VMH, KEGG or MetaCyc, so a group may be only a fragment of its pathway.

1. Agmatine deaminase (AGMDA), EC 3.5.3.12
   Agmatine + H2O => H+ + Ammonium + N-Carbamoylputrescine  (cytosol)
   Genes: WP_013632967.1

2. N-carbamoylputrescine amidohydrolase (CBPAH)
   2 H+ + 2 H2O + N-Carbamoylputrescine => Bicarbonate + Ammonium + Putrescine  (cytosol)
   Genes: WP_013632969.1

3. Allantoinase (ALLTN), EC 3.5.2.5
   Allantoin + H2O => Allantoate + H+  (cytosol)
   Genes: WP_013632758.1

4. GLYCL 2 (GLYCL_2), EC 2.1.2.10
   CO2 + 5,10-Methylenetetrahydrofolate + NADH + Ammonium => Glycine + NAD+ + 5,6,7,8-Tetrahydrofolate  (cytosol)
   Genes: WP_013634402.1

5. Carboxylic acid dissociation (H2CO3D)
   CO2 + H2O <=> Carbonic acid  (cytosol)
   Genes: WP_013631451.1 or WP_013633069.1

6. Nitrite Reductase (Ubiquinole-8, periplasm) (NTRIR3pp)
   3 Ubiquinol-8 [cytosol] + 2 H+ [periplasm] + Nitrite [periplasm] => 3 Ubiquinone-8 [cytosol] + 2 H2O [periplasm] + Ammonium [periplasm]

7. Nitrite Reductase (Menaquinole-8, periplasm) (NTRIR4pp)
   3 Menaquinol 8 [cytosol] + 2 H+ [periplasm] + Nitrite [periplasm] => 3 Menaquinone 8 [cytosol] + 2 H2O [periplasm] + Ammonium [periplasm]

8. Ureidoglycolate hydrolase (UGLYCH), EC 3.5.3.19
   2 H+ + H2O + (-)-Ureidoglycolate => CO2 + Glyoxylate + 2 Ammonium  (cytosol)

Genes: WP_013632967.1, WP_013632758.1, WP_013632969.1, WP_013634402.1, WP_013631451.1, WP_013633069.1